Pathway: Lipopolysaccharide biosynthesis - Azospirillum baldaniorum Sp245
KEGG pathway abs00540
Organism: Azospirillum baldaniorum Sp245 (Prokaryotes > Bacteria > Alphaproteobacteria > Azospirillum)
The steps and any description are KEGG's general ones. This genome's genes are matched to them by orthology.
Class: Metabolism > Glycan biosynthesis and metabolism

[KDO2-lipid A biosynthesis, Raetz pathway, LpxL-LpxM type (module M00060, partly present)]
(1) UDP-N-acetyl-alpha-D-glucosamine => UDP-3-O-(3-hydroxytetradecanoyl)-N-acetylglucosamine. (3R)-3-Hydroxytetradecanoyl-[acyl-carrier protein] + UDP-N-acetyl-alpha-D-glucosamine <=> Acyl-carrier protein + UDP-3-O-(3-hydroxytetradecanoyl)-N-acetylglucosamine (R04567, EC 2.3.1.129). Catalysed by UDP-N-acetylglucosamine acyltransferase: lpxA (AZOBR_100286).
(2) UDP-3-O-(3-hydroxytetradecanoyl)-N-acetylglucosamine => UDP-3-O-(3-hydroxytetradecanoyl)-D-glucosamine. UDP-3-O-(3-hydroxytetradecanoyl)-N-acetylglucosamine + H2O <=> UDP-3-O-(3-hydroxytetradecanoyl)-D-glucosamine + Acetate (R04587, EC 3.5.1.108). Catalysed by UDP-3-O-[3-hydroxymyristoyl] N-acetylglucosamine deacetylase: lpxC (AZOBR_180110).
(3) UDP-3-O-(3-hydroxytetradecanoyl)-D-glucosamine => UDP-2,3-bis(3-hydroxytetradecanoyl)glucosamine. UDP-3-O-(3-hydroxytetradecanoyl)-D-glucosamine + (3R)-3-Hydroxytetradecanoyl-[acyl-carrier protein] <=> UDP-2,3-bis(3-hydroxytetradecanoyl)glucosamine + Acyl-carrier protein (R04550, EC 2.3.1.191). Catalysed by UDP-3-O-[3-hydroxymyristoyl] glucosamine N-acyltransferase: lpxD (AZOBR_40170).
(4) UDP-2,3-bis(3-hydroxytetradecanoyl)glucosamine => Lipid X. UDP-2,3-bis(3-hydroxytetradecanoyl)glucosamine + H2O <=> UMP + Lipid X (R04549, EC 3.6.1.54). Catalysed by UDP-2,3-diacylglucosamine hydrolase: AZOBR_100287.
(5) UDP-2,3-bis(3-hydroxytetradecanoyl)glucosamine + Lipid X => Lipid A disaccharide. UDP-2,3-bis(3-hydroxytetradecanoyl)glucosamine + Lipid X <=> UDP + Lipid A disaccharide (R04606, EC 2.4.1.182). Catalysed by lipid-A-disaccharide synthase: lpxB (AZOBR_100288).
(6) Lipid A disaccharide => 2,3,2'3'-Tetrakis(3-hydroxytetradecanoyl)-D-glucosaminyl-1,6-beta-D-glucosamine 1,4'-bisphosphate. ATP + Lipid A disaccharide <=> ADP + 2,3,2'3'-Tetrakis(3-hydroxytetradecanoyl)-D-glucosaminyl-1,6-beta-D-glucosamine 1,4'-bisphosphate (R04657, EC 2.7.1.130). Catalysed by tetraacyldisaccharide 4'-kinase: lpxK (AZOBR_180021).
(7) 2,3,2'3'-Tetrakis(3-hydroxytetradecanoyl)-D-glucosaminyl-1,6-beta-D-glucosamine 1,4'-bisphosphate => 3-Deoxy-D-manno-octulosonyl-lipid IV(A). 2,3,2'3'-Tetrakis(3-hydroxytetradecanoyl)-D-glucosaminyl-1,6-beta-D-glucosamine 1,4'-bisphosphate + CMP-3-deoxy-D-manno-octulosonate <=> 3-Deoxy-D-manno-octulosonyl-lipid IV(A) + CMP (R04658, EC 2.4.99.12). Catalysed by 3-deoxy-D-manno-octulosonic-acid transferase: kdtA (AZOBR_180020).
(8) 3-Deoxy-D-manno-octulosonyl-lipid IV(A) => KDO2-lipid IVA. 3-Deoxy-D-manno-octulosonyl-lipid IV(A) + CMP-3-deoxy-D-manno-octulosonate <=> KDO2-lipid IVA + CMP (R05074, EC 2.4.99.13). Catalysed by 3-deoxy-D-manno-octulosonic-acid transferase: kdtA.
(9) KDO2-lipid IVA => Lauroyl-KDO2-lipid IV(A). Dodecanoyl-[acyl-carrier protein] + KDO2-lipid IVA <=> Lauroyl-KDO2-lipid IV(A) + Acyl-carrier protein (R05146, EC 2.3.1.241). Catalysed by Kdo2-lipid IVA lauroyltransferase/acyltransferase: AZOBR_180022.
(10) Lauroyl-KDO2-lipid IV(A) => KDO2-lipid A. Reaction R05075. No gene is listed for this step.

[Further reactions]
- 4'-Dephosphorylated 1-PEtN-KDO-lipid A => H. pylori KDO-lipid A. 4'-Dephosphorylated 1-PEtN-KDO-lipid A + H2O <=> H. pylori KDO-lipid A + (R)-3-(Tetradecanoyloxy)hexadecanoic acid (R12204, EC 3.1.1.-). Catalysed by lipid A 3-O-deacylase: AZOBR_200190.
- KDO2-lipid A => 3'-O-Deacylated KDO2-lipid A. KDO2-lipid A + H2O <=> 3'-O-Deacylated KDO2-lipid A + (R)-3-(Tetradecanoyloxy)tetradecanoic acid (R12196, EC 3.1.1.-). Catalysed by lipid A 3-O-deacylase: AZOBR_200190.
- Octadecanoyl-[acyl-carrier protein] + H. pylori KDO2-lipid IVA <=> Stearoyl-KDO2-lipid IVA + Acyl-carrier protein (R12193, EC 2.3.1.-). Catalysed by Kdo2-lipid IVA lauroyltransferase/acyltransferase: AZOBR_180022.
- 3-Deoxy-D-manno-octulosonyl-lipid IV(A) + CMP-3-deoxy-D-manno-octulosonate <=> Di[3-deoxy-D-manno-octulosonyl]-lipid IV(A) + CMP (R06285, EC 2.4.99.13). Catalysed by 3-deoxy-D-manno-octulosonic-acid transferase: kdtA.
